Organism: Zea mays CML277
Source: MaizeGDB_E2P2_CML277 E2P2 pathway table (computationally predicted pathway/genome database)

Reactions in order:
1. an oxidized thioredoxin + NADPH + H+ => a reduced thioredoxin + NADP+ (EC 1.8.1.9)
   enzyme: thioredoxin-disulfide reductase (NADPH), encoded by Zm00024ab004340, Zm00024ab039260, Zm00024ab065650, Zm00024ab079110, Zm00024ab086350, Zm00024ab133940, Zm00024ab133970, Zm00024ab178490, Zm00024ab205200, Zm00024ab214130, Zm00024ab246170, Zm00024ab251350, Zm00024ab256640, Zm00024ab263570, Zm00024ab286760, Zm00024ab305520, Zm00024ab336520, Zm00024ab397380, Zm00024ab399210, Zm00024ab434810
   follows step 2
2. a reduced thioredoxin + an oxidized electron carrier => an oxidized thioredoxin + a reduced two electron carrier
   no enzyme is linked to this step in the database

Genes (20): Zm00024ab004340, Zm00024ab039260, Zm00024ab065650, Zm00024ab079110, Zm00024ab086350, Zm00024ab133940, Zm00024ab133970, Zm00024ab178490, Zm00024ab205200, Zm00024ab214130, Zm00024ab246170, Zm00024ab251350, Zm00024ab256640, Zm00024ab263570, Zm00024ab286760, Zm00024ab305520, Zm00024ab336520, Zm00024ab397380, Zm00024ab399210, Zm00024ab434810

This is the pathway thioredoxin pathway

Identifier: THIOREDOX-PWY
Pathway class: Reductant Biosynthesis
Evidence in the reference record: experimental

Summary (from the reference record of this pathway):
General background: Thioredoxins are ubiquitous small proteins, i.e. thiol:disulfide oxidoreductases, which contain a reactive disulfide bridge. Therefore reduced thioredoxins have the ability to regulate a vast number of physiological functions by reducing disulfide bridges on target proteins. The so oxidized thiredoxins are then reduced back by thioredoxin reductases; the cyclic process referred to as thioredoxin system [PMID 15012197]. Thioredoxins are found in different cellular components such as cytosol (TRXh), mitochondria and chloroplasts (TRXm, f, x and y). Those thioredoxins are reduced by different electron donor systems; the chloroplastic thioredoxins using ferredoxin and the cytosolic/mitochondrial thioredoxins NADPH as electron source [PMID 15642341]. About the pathway: Two genes (NTRA, NTRB) encoding cytosolic and mitochondrial isoforms of thioredoxin disulfide reductase have been identified and partially characterized in Arabidopsis thaliana [PMID 8308900]. Using knock-out mutants of Arabidopsis the two genes have been shown to both express two splice variants each, encoding for cytosolic and mitochondrial isoforms. The results indicate that NTRA codes mainly for the cytosolic isoform and NTRB represents the major mitochondrial form [PMID 8308900] [PMID 15642341]. Recently a third isoform NTRC has been identified in rice which counterpart in Arabidopsis thaliana appears to be involved in plant protection against oxidative stress [PMID 15292215].
